# Tryptophan metabolism - Riemerella anatipestifer ATCC 11845 = DSM 15868
KEGG pathway ran00380
Organism: Riemerella anatipestifer ATCC 11845 = DSM 15868 (Prokaryotes > Bacteria > Bacteroidota > Riemerella)
Genes are placed on KEGG's reference pathway by orthology. The organism may not use every step.
Class: Metabolism > Amino acid metabolism

[Reactions]
- 3-Hydroxyanthranilate => Cinnavalininate. 2 3-Hydroxyanthranilate + 4 Oxygen <=> Cinnavalininate + 2 Superoxide + 2 Hydrogen peroxide + 2 H+ (R02670, EC 1.11.1.21, 1.11.1.6). Catalysed by catalase: Riean_0041, Riean_1424; catalase-peroxidase: Riean_1381.
- Indole-3-acetaldehyde => Indole-3-acetate. Indole-3-acetaldehyde + NAD+ + H2O <=> Indole-3-acetate + NADH + H+ (R02678, EC 1.2.1.3). Catalysed by aldehyde dehydrogenase (NAD+): Riean_1036.
- 2-Oxoadipate => Glutaryl-CoA. 2-Oxoadipate + CoA + NAD+ <=> Glutaryl-CoA + CO2 + NADH + H+ (R01933, EC 1.2.1.-). Catalysed by dihydrolipoyl dehydrogenase: Riean_0476, Riean_0665; 2-oxoglutarate dehydrogenase E2 component (dihydrolipoamide succinyltransferase): Riean_0335, Riean_0411.
- Glutaryl-CoA => Crotonoyl-CoA. Glutaryl-CoA + Electron-transferring flavoprotein <=> Crotonoyl-CoA + Reduced electron-transferring flavoprotein + CO2 (R02488, EC 1.3.8.6). Catalysed by glutaryl-CoA dehydrogenase: Riean_0327.
- Acetoacetyl-CoA => Acetyl-CoA. 2 Acetyl-CoA <=> CoA + Acetoacetyl-CoA (R00238, EC 2.3.1.9). Catalysed by acetyl-CoA C-acetyltransferase: Riean_0693.
- 5-Hydroxyindoleacetaldehyde => 5-Hydroxyindoleacetate. 5-Hydroxyindoleacetaldehyde + NAD+ + H2O <=> 5-Hydroxyindoleacetate + H+ + NADH (R04903, EC 1.2.1.3). Catalysed by aldehyde dehydrogenase (NAD+): Riean_1036.
